Pathway: Pentose phosphate pathway - Cryobacterium sp. LW097
KEGG pathway cry00030
Organism: Cryobacterium sp. LW097 (Prokaryotes > Bacteria > Actinomycetota > Cryobacterium)
Derived from the reference map by orthology, which does not show that the pathway is active here.
Class: Metabolism > Carbohydrate metabolism

The pentose phosphate pathway is a process of glucose turnover that produces NADPH as reducing equivalents and pentoses as essential parts of nucleotides. There are two different phases in the pathway. One is irreversible oxidative phase in which glucose-6P is converted to ribulose-5P by oxidative decarboxylation, and NADPH is generated. The other is reversible non-oxidative phase in which phosphorylated sugars are interconverted to generate xylulose-5P, ribulose-5P, and ribose-5P. Phosphoribosyl pyrophosphate (PRPP) formed from ribose-5P is an activated compound used in the biosynthesis of histidine and purine/pyrimidine nucleotides. This pathway map also shows the Entner-Doudoroff pathway where 6-P-gluconate is dehydrated and then cleaved into pyruvate and glyceraldehyde-3P.

[Pentose phosphate pathway (Pentose phosphate cycle) (module M00004, complete in this genome)]
1) beta-D-Glucose 6-phosphate => D-Glucono-1,5-lactone 6-phosphate. beta-D-Glucose 6-phosphate + NADP+ <=> D-Glucono-1,5-lactone 6-phosphate + NADPH + H+ (R02736, EC 1.1.1.363, 1.1.1.49). Catalysed by glucose-6-phosphate 1-dehydrogenase: B7495_08810. Alternatively: beta-D-Glucose 6-phosphate + NAD+ <=> D-Glucono-1,5-lactone 6-phosphate + NADH + H+ (R10907, EC 1.1.1.363). Catalysed by glucose-6-phosphate 1-dehydrogenase: B7495_08810.
2) D-Glucono-1,5-lactone 6-phosphate => 6-Phospho-D-gluconate. D-Glucono-1,5-lactone 6-phosphate + H2O <=> 6-Phospho-D-gluconate (R02035, EC 3.1.1.31). Catalysed by 6-phosphogluconolactonase: pgl (B7495_08820).
3) 6-Phospho-D-gluconate => D-Ribulose 5-phosphate. 6-Phospho-D-gluconate + NADP+ <=> D-Ribulose 5-phosphate + CO2 + NADPH + H+ (R01528, EC 1.1.1.44). Catalysed by 6-phosphogluconate dehydrogenase: gnd (B7495_00015), B7495_11780. Alternatively: 6-Phospho-D-gluconate + NAD+ <=> D-Ribulose 5-phosphate + CO2 + NADH + H+ (R10221, EC 1.1.1.343). Catalysed by 6-phosphogluconate dehydrogenase: gnd, B7495_11780.
4) D-Ribulose 5-phosphate <=> D-Xylulose 5-phosphate (R01529, EC 5.1.3.1). Catalysed by ribulose-phosphate 3-epimerase: rpe (B7495_08990).
5) From the product of step 3: D-Ribulose 5-phosphate <=> D-Ribose 5-phosphate. D-Ribose 5-phosphate <=> D-Ribulose 5-phosphate (R01056, EC 5.3.1.6). Catalysed by ribose 5-phosphate isomerase B: B7495_09800.
6) D-Ribose 5-phosphate + D-Xylulose 5-phosphate <=> Sedoheptulose 7-phosphate + D-Glyceraldehyde 3-phosphate. Sedoheptulose 7-phosphate + D-Glyceraldehyde 3-phosphate <=> D-Ribose 5-phosphate + D-Xylulose 5-phosphate (R01641, EC 2.2.1.1). Catalysed by transketolase: B7495_08795, tkt (B7495_12615).
7) Sedoheptulose 7-phosphate + D-Glyceraldehyde 3-phosphate <=> D-Erythrose 4-phosphate + D-Fructose 6-phosphate (R08575, EC 2.2.1.2). Catalysed by transaldolase: tal (B7495_08800).
8) D-Erythrose 4-phosphate + D-Xylulose 5-phosphate <=> D-Fructose 6-phosphate + D-Glyceraldehyde 3-phosphate. D-Fructose 6-phosphate + D-Glyceraldehyde 3-phosphate <=> D-Erythrose 4-phosphate + D-Xylulose 5-phosphate (R01067, EC 2.2.1.1). Catalysed by transketolase: B7495_08795, tkt.
9) D-Fructose 6-phosphate <=> alpha-D-Glucose 6-phosphate. alpha-D-Glucose 6-phosphate <=> D-Fructose 6-phosphate (R13199, EC 5.3.1.9). Catalysed by glucose-6-phosphate isomerase: B7495_08805.
10) alpha-D-Glucose 6-phosphate <=> beta-D-Glucose 6-phosphate (R02739, EC 5.3.1.9). Catalysed by glucose-6-phosphate isomerase: B7495_08805.

[Formaldehyde assimilation, ribulose monophosphate pathway (module M00345, partly present)]
1) D-Ribulose 5-phosphate + Formaldehyde <=> D-arabino-Hex-3-ulose 6-phosphate. Reaction R05338. No gene is listed for this step.
2) D-arabino-Hex-3-ulose 6-phosphate <=> D-Fructose 6-phosphate. Reaction R05339. No gene is listed for this step.
3) D-Fructose 6-phosphate => D-Fructose 1,6-bisphosphate. ATP + D-Fructose 6-phosphate <=> ADP + D-Fructose 1,6-bisphosphate (R00756, EC 2.7.1.11). Catalysed by 6-phosphofructokinase 2: B7495_06740; ATP-dependent phosphofructokinase / diphosphate-dependent phosphofructokinase: B7495_05270.
4) D-Fructose 1,6-bisphosphate <=> D-Glyceraldehyde 3-phosphate. D-Fructose 1,6-bisphosphate <=> Glycerone phosphate + D-Glyceraldehyde 3-phosphate (R01068, EC 4.1.2.13). Catalysed by fructose-bisphosphate aldolase, class II: B7495_11560.

[Further reactions]
2-Dehydro-3-deoxy-6-phospho-D-gluconate <=> D-Glyceraldehyde 3-phosphate + Pyruvate (R05605, EC 4.1.2.14). Catalysed by 2-dehydro-3-deoxyphosphogluconate aldolase / (4S)-4-hydroxy-2-oxoglutarate aldolase: B7495_14900.
2-Dehydro-3-deoxy-D-gluconate => 2-Dehydro-3-deoxy-6-phospho-D-gluconate. ATP + 2-Dehydro-3-deoxy-D-gluconate <=> ADP + 2-Dehydro-3-deoxy-6-phospho-D-gluconate (R01541, EC 2.7.1.45). Catalysed by 2-dehydro-3-deoxygluconokinase: B7495_14905.
D-Xylulose 5-phosphate => D-Glyceraldehyde 3-phosphate. D-Xylulose 5-phosphate + Orthophosphate <=> Acetyl phosphate + D-Glyceraldehyde 3-phosphate + H2O (R01621, EC 4.1.2.9). Catalysed by xylulose-5-phosphate/fructose-6-phosphate phosphoketolase: B7495_02145.
D-Fructose 6-phosphate <=> D-Fructose 1,6-bisphosphate. Diphosphate + D-Fructose 6-phosphate <=> Orthophosphate + D-Fructose 1,6-bisphosphate (R00764, EC 2.7.1.90). Catalysed by ATP-dependent phosphofructokinase / diphosphate-dependent phosphofructokinase: B7495_05270.
D-Fructose 1,6-bisphosphate => D-Fructose 6-phosphate. D-Fructose 1,6-bisphosphate + H2O <=> D-Fructose 6-phosphate + Orthophosphate (R00762, EC 3.1.3.11). Catalysed by fructose-1,6-bisphosphatase II: glpX (B7495_09315), glpX (B7495_11555).
alpha-D-Glucose 6-phosphate <=> beta-D-Fructose 6-phosphate (R02740, EC 5.3.1.9). Catalysed by glucose-6-phosphate isomerase: B7495_08805.
D-Gluconic acid => 6-Phospho-D-gluconate. ATP + D-Gluconic acid <=> ADP + 6-Phospho-D-gluconate (R01737, EC 2.7.1.12). Catalysed by gluconokinase: B7495_00305.
D-Ribose <=> D-Ribose 5-phosphate. ATP + D-Ribose <=> ADP + D-Ribose 5-phosphate (R01051, EC 2.7.1.15). Catalysed by ribokinase: B7495_15555, B7495_16195.
alpha-D-Ribose 1-phosphate <=> D-Ribose 5-phosphate (R01057, EC 5.4.2.2). Catalysed by phosphoglucomutase: B7495_00795.
2-Deoxy-D-ribose 5-phosphate <=> D-Glyceraldehyde 3-phosphate. 2-Deoxy-D-ribose 5-phosphate <=> D-Glyceraldehyde 3-phosphate + Acetaldehyde (R01066, EC 4.1.2.4). Catalysed by deoxyribose-phosphate aldolase: B7495_07555, B7495_12620.
Deoxyribose <=> 2-Deoxy-D-ribose 5-phosphate. 2-Deoxy-D-ribose 5-phosphate + ADP <=> Deoxyribose + ATP (R02750, EC 2.7.1.15). Catalysed by ribokinase: B7495_15555, B7495_16195.

[Compounds on the reference map, across all species]
Pyruvate; D-Glucose; D-Fructose 6-phosphate; D-Ribose 5-phosphate; D-Glyceraldehyde 3-phosphate; 5-Phospho-alpha-D-ribose 1-diphosphate; D-Ribose; 3-Phospho-D-glycerate; D-Glucono-1,5-lactone; D-Ribulose 5-phosphate; 2-Dehydro-3-deoxy-D-gluconate; beta-D-Glucose; D-Xylulose 5-phosphate; D-Gluconic acid; D-Glycerate; D-Erythrose 4-phosphate; 6-Phospho-D-gluconate; D-Fructose 1,6-bisphosphate; D-Glyceraldehyde; alpha-D-Ribose 1-phosphate; 2-Phospho-D-glycerate; alpha-D-Glucose 6-phosphate; 2-Deoxy-D-ribose 1-phosphate; 2-Deoxy-D-ribose 5-phosphate; D-Ribose 1,5-bisphosphate; beta-D-Glucose 6-phosphate; D-Ribulose 1,5-bisphosphate; 6-Phospho-2-dehydro-D-gluconate; D-Glucono-1,5-lactone 6-phosphate; Deoxyribose; Sedoheptulose; 2-Amino-2-deoxy-D-gluconate; 2-Dehydro-3-deoxy-6-phospho-D-gluconate; Sedoheptulose 7-phosphate; D-arabino-Hex-3-ulose 6-phosphate; 2-Keto-D-gluconic acid; D-Glucosaminate-6-phosphate

[Modules complete in this genome]
Pentose phosphate pathway (Pentose phosphate cycle) (M00004)
Pentose phosphate pathway, oxidative phase, glucose-6P => ribulose-5P (M00006)
Pentose phosphate pathway, non-oxidative phase, fructose-6P => ribose-5P (M00007)

[Related pathways]
Glycolysis / Gluconeogenesis; Pentose and glucuronate interconversions; Galactose metabolism; Purine metabolism; Pyrimidine metabolism; Histidine metabolism; Glyoxylate and dicarboxylate metabolism; Vitamin B6 metabolism
